Gut microbiome atlas model msp_0767: Tyrosine metabolism
Organism: unclassified Tyzzerella (metagenomic species pangenome msp_0767)
14 reactions.
The model file names no subsystems; reactions are grouped by the subsystem or pathway that their identifiers have in BiGG, VMH, KEGG or MetaCyc, so a group may be only a fragment of its pathway.

1. 4-Hydroxyphenylacetaldehyde:NAD+ oxidoreductase (rxn01943), EC 1.2.1.5, 1.2.1.29, 1.2.1.53
   H2O + NAD + 4-Hydroxyphenylacetaldehyde -> NADH + 2 H+ + 4-Hydroxyphenylacetate  (cytosol)

2. 4-Hydroxyphenylacetate:CoA ligase (AMP-forming) (rxn01946), EC 6.2.1.30, 6.2.1.-
   ATP + CoA + H+ + 4-Hydroxyphenylacetate -> PPi + AMP + 4-Hydroxyphenylacetyl-CoA  (cytosol)

3. 4-Hydroxyphenylacetaldehyde:NADP+ oxidoreductase (rxn01944), EC 1.2.1.5
   H2O + NADP + 4-Hydroxyphenylacetaldehyde -> NADPH + 2 H+ + 4-Hydroxyphenylacetate  (cytosol)

4. 3,4-Dihydroxyphenylacetaldehyde:NAD+ oxidoreductase (rxn02364), EC 1.2.1.5, 1.2.1.29
   H2O + NAD + Protocatechuatealdehyde -> NADH + 2 H+ + Homoprotocatechuate  (cytosol)

5. 3,4-Dihydroxyphenylacetaldehyde:NADP+ oxidoreductase (rxn02365), EC 1.2.1.5
   H2O + NADP + Protocatechuatealdehyde -> NADPH + 2 H+ + Homoprotocatechuate  (cytosol)

6. 5-carboxymethyl-2-hydroxymuconic-semialdehyde:NAD+ oxidoreductase (rxn03055), EC 1.2.1.45, 1.2.1.60
   H2O + NAD + 5-Carboxymethyl-2-hydroxymuconic semialdehyde -> NADH + 2 H+ + 5-Carboxymethyl-2-hydroxymuconate  (cytosol)

7. 5-Carboxymethyl-2-hydroxymuconic-semialdehyde:NADP+ oxidoreductase (rxn03056), EC 1.2.1.45
   H2O + NADP + 5-Carboxymethyl-2-hydroxymuconic semialdehyde -> NADPH + 2 H+ + 5-Carboxymethyl-2-hydroxymuconate  (cytosol)

8. 3,4-Dihydroxyphenylethyleneglycol:NAD+ oxidoreductase (rxn03333), EC 1.1.1.1
   NADH + H+ + 3,4-Dihydroxymandelaldehyde -> NAD + 3,4-Dihydroxyphenylethyleneglycol  (cytosol)

9. 3,4-Dihydroxymandelaldehyde:NAD+ oxidoreductase (rxn03335), EC 1.2.1.5
   H2O + NAD + 3,4-Dihydroxymandelaldehyde -> NADH + 2 H+ + Dihydroxymandelic acid  (cytosol)

10. 3,4-Dihydroxymandelaldehyde:NADP+ oxidoreductase (rxn03336), EC 1.2.1.5
   H2O + NADP + 3,4-Dihydroxymandelaldehyde -> NADPH + 2 H+ + Dihydroxymandelic acid  (cytosol)

11. 3-Methoxy-4-hydroxyphenylacetaldehyde:NAD+ oxidoreductase (rxn03340), EC 1.2.1.5
   H2O + NAD + 3-Methoxy-4-hydroxyphenylacetaldehyde -> NADH + 2 H+ + Homovanillate  (cytosol)

12. 3-Methoxy-4-hydroxyphenylacetaldehyde:NADP+ oxidoreductase (rxn03341), EC 1.2.1.5
   H2O + NADP + 3-Methoxy-4-hydroxyphenylacetaldehyde -> NADPH + 2 H+ + Homovanillate  (cytosol)

13. 3-Methoxy-4-hydroxyphenylglycolaldehyde:NAD+ oxidoreductase (rxn03343), EC 1.2.1.5
   H2O + NAD + 3-Methoxy-4-hydroxyphenylglycolaldehyde -> NADH + 2 H+ + Vanillylmandelic acid  (cytosol)

14. 3-Methoxy-4-hydroxyphenylglycolaldehyde:NADP+ oxidoreductase (rxn03344), EC 1.2.1.5
   H2O + NADP + 3-Methoxy-4-hydroxyphenylglycolaldehyde -> NADPH + 2 H+ + Vanillylmandelic acid  (cytosol)